Lateral root initiation

Organism: Oryza rufipogon
Source: Plant Reactome R-ORU-9030557; GO: lateral root development (GO:0048527)

Inferred computationally, by protein orthology, from the curated rice pathway; names of forms and residue numbers follow that pathway's proteins.

Parent pathway: Lateral root development

Steps (the source gives no order; links and order are inferred where one step's product is used by another):

Step 1: peptidyl-prolyl cis/trans isomerization of OsIAA11
Inputs: ORUFI03G27830
Outputs: ORUFI03G27830
Takes place in: nucleoplasm
Catalysed by: CYP2:IAA11, peptidyl-prolyl cis-trans isomerase activity (EC 5.2.1.8)
Where:
  CYP2:IAA11 = complex of ORUFI02G01600, ORUFI03G27830
Leads to: step 3, step 2

Step 2: Interaction of CYP2 with IAA11
Inputs: ORUFI02G01600 + ORUFI03G27830
Outputs: CYP2:IAA11
Takes place in: nucleoplasm
Leads to: step 1

Step 3: Interaction of cis-trans OsIAA11 conformer with the TIR1
Inputs: IAA + ORUFI03G27830 + ORUFI05G03580
Outputs: TIR1:IAA:cis-trans OsIAA11
Takes place in: nucleoplasm
Where:
  IAA = indole-3-acetic acid
  TIR1:IAA:cis-trans OsIAA11 = complex of ORUFI05G03580, ORUFI03G27830, IAA
Leads to: step 4

Step 4: Ubiquitination and degradation of cis-trans OsIAA11 conformer
Inputs: TIR1:IAA:cis-trans OsIAA11
Takes place in: nucleoplasm

Step 5: Interaction of CYP2 with ZFP
Inputs: ORUFI02G01600 + ORUFI01G10460
Outputs: ZFP:CYP2
Takes place in: nucleoplasm
Where:
  ZFP:CYP2 = complex of ORUFI02G01600, ORUFI01G10460

Step 6: Interaction of CYP2 with IAA13
Inputs: ORUFI02G01600 + ORUFI03G35100
Outputs: CYP2:IAA13
Takes place in: nucleoplasm
Where:
  CYP2:IAA13 = complex of ORUFI02G01600, ORUFI03G35100

Members (5): ORUFI01G10460, ORUFI02G01600, ORUFI03G27830, ORUFI03G35100, ORUFI05G03580